Biotin metabolism - Baudoinia panamericana
KEGG pathway bcom00780
Organism: Baudoinia panamericana (Eukaryotes > Fungi > Ascomycetes > Dothideomycetes)
Genes are placed on KEGG's reference pathway by orthology. The organism may not use every step.
Only part of this genome's gene assignments is listed here.
Class: Metabolism > Metabolism of cofactors and vitamins

Biotin biosynthesis, pimeloyl-ACP/CoA => biotin (module M00123, complete in this genome):
Step 1: Pimeloyl-[acyl-carrier protein] => 8-Amino-7-oxononanoate. Pimeloyl-[acyl-carrier protein] + L-Alanine <=> 8-Amino-7-oxononanoate + Acyl-carrier protein + CO2 (R10124, EC 2.3.1.47). Catalysed by 8-amino-7-oxononanoate synthase: BAUCODRAFT_119210.
Step 2: New starting compound: Pimeloyl-CoA => 8-Amino-7-oxononanoate. Pimeloyl-CoA + L-Alanine <=> 8-Amino-7-oxononanoate + CoA + CO2 (R03210, EC 2.3.1.47). Catalysed by 8-amino-7-oxononanoate synthase: BAUCODRAFT_119210.
Step 3: 8-Amino-7-oxononanoate => 7,8-Diaminononanoate. S-Adenosyl-L-methionine + 8-Amino-7-oxononanoate <=> S-Adenosyl-4-methylthio-2-oxobutanoate + 7,8-Diaminononanoate (R03231, EC 2.6.1.62). Catalysed by bifunctional dethiobiotin synthetase / spermidine---8-amino-7-oxononanoate transaminase: BAUCODRAFT_343702.
Step 4: 7,8-Diaminononanoate => Dethiobiotin. ATP + 7,8-Diaminononanoate + CO2 <=> ADP + Orthophosphate + Dethiobiotin (R03182, EC 6.3.3.3). Catalysed by bifunctional dethiobiotin synthetase / spermidine---8-amino-7-oxononanoate transaminase: BAUCODRAFT_343702.
Step 5: Dethiobiotin => Biotin. Dethiobiotin + Sulfur donor + 2 S-Adenosyl-L-methionine + 2 e- + 2 H+ <=> Biotin + 2 L-Methionine + 2 5'-Deoxyadenosine (R01078, EC 2.8.1.6). Catalysed by biotin synthase: BAUCODRAFT_60814.

Further reactions:
- Malonyl-[acp] methyl ester => 3-Ketoglutaryl-[acp] methyl ester. Malonyl-[acp] methyl ester + Malonyl-[acyl-carrier protein] <=> 3-Ketoglutaryl-[acp] methyl ester + CO2 + Acyl-carrier protein (R10115, EC 2.3.1.179). Catalysed by 3-oxoacyl-[acyl-carrier-protein] synthase II: BAUCODRAFT_382208.
- 3-Ketoglutaryl-[acp] methyl ester => 3-Hydroxyglutaryl-[acp] methyl ester. 3-Ketoglutaryl-[acp] methyl ester + NADPH + H+ <=> 3-Hydroxyglutaryl-[acp] methyl ester + NADP+ (R10116, EC 1.1.1.100). Catalysed by 3-oxoacyl-[acyl-carrier protein] reductase: BAUCODRAFT_146021, BAUCODRAFT_263307, BAUCODRAFT_32509, BAUCODRAFT_36174, BAUCODRAFT_77213.
- Glutaryl-[acp] methyl ester => 3-Ketopimeloyl-[acp] methyl ester. Glutaryl-[acp] methyl ester + Malonyl-[acyl-carrier protein] <=> 3-Ketopimeloyl-[acp] methyl ester + CO2 + Acyl-carrier protein (R10119, EC 2.3.1.179). Catalysed by 3-oxoacyl-[acyl-carrier-protein] synthase II: BAUCODRAFT_382208.
- 3-Ketopimeloyl-[acp] methyl ester => 3-Hydroxypimeloyl-[acp] methyl ester. 3-Ketopimeloyl-[acp] methyl ester + NADPH + H+ <=> 3-Hydroxypimeloyl-[acp] methyl ester + NADP+ (R10120, EC 1.1.1.100). Catalysed by 3-oxoacyl-[acyl-carrier protein] reductase: BAUCODRAFT_146021, BAUCODRAFT_263307, BAUCODRAFT_32509, BAUCODRAFT_36174, BAUCODRAFT_77213.
- 8-Amino-7-(carboxyamino)nonanoate => Dethiobiotin. 8-Amino-7-(carboxyamino)nonanoate + ATP <=> Dethiobiotin + ADP + Orthophosphate (R12934, EC 6.3.3.3). Catalysed by bifunctional dethiobiotin synthetase / spermidine---8-amino-7-oxononanoate transaminase: BAUCODRAFT_343702.
- 8-Amino-7-oxononanoate => 7,8-Diaminononanoate. Spermidine + 8-Amino-7-oxononanoate <=> N-(3-Aminopropyl)-4-aminobutanal + 7,8-Diaminononanoate (R13517, EC 2.6.1.127). Catalysed by bifunctional dethiobiotin synthetase / spermidine---8-amino-7-oxononanoate transaminase: BAUCODRAFT_343702.
- Biotin => Biotinyl-5'-AMP. ATP + Biotin <=> Diphosphate + Biotinyl-5'-AMP (R01074, EC 6.3.4.10, 6.3.4.11, 6.3.4.15, 6.3.4.9). Catalysed by biotin---protein ligase: BAUCODRAFT_37668.
- Biotinyl-5'-AMP => Holo-[carboxylase]. Biotinyl-5'-AMP + Apo-[carboxylase] <=> AMP + Holo-[carboxylase] (R05145, EC 6.3.4.10, 6.3.4.11, 6.3.4.15, 6.3.4.9). Catalysed by biotin---protein ligase: BAUCODRAFT_37668.

Modules complete in this genome:
- Biotin biosynthesis, pimeloyl-ACP/CoA => biotin (M00123)
